Organism: Brassica napus
Source: MapMan bin assignment (PLAZA 5.0)

Genes assigned to this bin (2):
- A04p20080
- C04p55760

MapMan bin: RNA processing > organelle machinery > ribonuclease activities > endoribonuclease (YbeY)
Identifier: 16.11.1.9
Parent bin: RNA processing > organelle machinery > ribonuclease activities
